A KEGG organism pathway
Organism: Opisthorchis viverrini (Southeast Asian liver fluke) (Eukaryotes > Animals > other Protostomes > Flatworms)
The steps and any description are KEGG's general ones. This genome's genes are matched to them by orthology.
Only part of this genome's gene assignments is listed here.

## Reaction sequence 1 (genes listed for only part of it)
Step 1: L-Tryptophan => 5-Hydroxy-L-tryptophan. Tetrahydrobiopterin + L-Tryptophan + Oxygen <=> 5-Hydroxy-L-tryptophan + Dihydrobiopterin + H2O (R01814, EC 1.14.16.4). Catalysed by tryptophan 5-monooxygenase: T265_11906.
Step 2: 5-Hydroxy-L-tryptophan => Serotonin. 5-Hydroxy-L-tryptophan <=> Serotonin + CO2 (R02701, EC 4.1.1.28). Catalysed by aromatic-L-amino-acid/L-tryptophan decarboxylase: T265_00374, T265_03298, T265_10507, T265_12524.
Step 3: Serotonin => N-Acetylserotonin. Reaction R02911.
Step 4: N-Acetylserotonin => Melatonin. Reaction R03130.

## Further reactions
- L-Tryptophan => L-Formylkynurenine. L-Tryptophan + Oxygen <=> L-Formylkynurenine (R00678, EC 1.13.11.52). Catalysed by indoleamine 2,3-dioxygenase: T265_07231.
- L-Formylkynurenine => L-Kynurenine. L-Formylkynurenine + H2O <=> Formate + L-Kynurenine (R01959, EC 3.5.1.9). Catalysed by arylformamidase: T265_14813.
- 3-Hydroxy-L-kynurenine => 3-Hydroxyanthranilate. 3-Hydroxy-L-kynurenine + H2O <=> 3-Hydroxyanthranilate + L-Alanine (R02668, EC 3.7.1.3). Catalysed by kynureninase: T265_04927.
- L-Tryptophan => Tryptamine. L-Tryptophan <=> Tryptamine + CO2 (R00685, EC 4.1.1.105, 4.1.1.28). Catalysed by aromatic-L-amino-acid/L-tryptophan decarboxylase: T265_00374, T265_03298, T265_10507, T265_12524.
- Indole-3-acetaldehyde => Indole-3-acetate. Indole-3-acetaldehyde + NAD+ + H2O <=> Indole-3-acetate + NADH + H+ (R02678, EC 1.2.1.3). Catalysed by aldehyde dehydrogenase (NAD+): T265_11661, T265_13487, T265_14294; aldehyde dehydrogenase family 9 member A1: T265_08551.
- L-Formylkynurenine => Formylanthranilate. L-Formylkynurenine + H2O <=> Formylanthranilate + L-Alanine (R03936, EC 3.7.1.3). Catalysed by kynureninase: T265_04927.
- Formylanthranilate => Anthranilate. Formylanthranilate + H2O <=> Formate + Anthranilate (R00988, EC 3.5.1.9). Catalysed by arylformamidase: T265_14813.
- L-Kynurenine => Anthranilate. L-Kynurenine + H2O <=> Anthranilate + L-Alanine (R00987, EC 3.7.1.3). Catalysed by kynureninase: T265_04927.
- L-Kynurenine => 4-(2-Aminophenyl)-2,4-dioxobutanoate. L-Kynurenine + 2-Oxoglutarate <=> 4-(2-Aminophenyl)-2,4-dioxobutanoate + L-Glutamate (R01956, EC 2.6.1.7). Catalysed by kynurenine---oxoglutarate transaminase / cysteine-S-conjugate beta-lyase / glutamine---phenylpyruvate transaminase: T265_13324.
- 3-Hydroxy-L-kynurenine => 4-(2-Amino-3-hydroxyphenyl)-2,4-dioxobutanoate. 3-Hydroxy-L-kynurenine + 2-Oxoglutarate <=> 4-(2-Amino-3-hydroxyphenyl)-2,4-dioxobutanoate + L-Glutamate (R04171, EC 2.6.1.7). Catalysed by kynurenine---oxoglutarate transaminase / cysteine-S-conjugate beta-lyase / glutamine---phenylpyruvate transaminase: T265_13324.
- 2-Oxoadipate => Glutaryl-CoA. 2-Oxoadipate + CoA + NAD+ <=> Glutaryl-CoA + CO2 + NADH + H+ (R01933, EC 1.2.1.-). Catalysed by dihydrolipoyl dehydrogenase: T265_09297; 2-oxoglutarate dehydrogenase E2 component (dihydrolipoamide succinyltransferase): T265_11785.
- Glutaryl-CoA => Crotonoyl-CoA. Glutaryl-CoA + Electron-transferring flavoprotein <=> Crotonoyl-CoA + Reduced electron-transferring flavoprotein + CO2 (R02488, EC 1.3.8.6). Catalysed by glutaryl-CoA dehydrogenase: T265_10474.
- Crotonoyl-CoA => (S)-3-Hydroxybutanoyl-CoA. (S)-3-Hydroxybutanoyl-CoA <=> Crotonoyl-CoA + H2O (R03026, EC 4.2.1.17). Catalysed by enoyl-CoA hydratase: T265_07100; enoyl-CoA hydratase / long-chain 3-hydroxyacyl-CoA dehydrogenase: T265_08169.
- (S)-3-Hydroxybutanoyl-CoA => Acetoacetyl-CoA. (S)-3-Hydroxybutanoyl-CoA + NAD+ <=> Acetoacetyl-CoA + NADH + H+ (R01975, EC 1.1.1.35). Catalysed by 3-hydroxyacyl-CoA dehydrogenase: T265_13984.
- Acetoacetyl-CoA => Acetyl-CoA. 2 Acetyl-CoA <=> CoA + Acetoacetyl-CoA (R00238, EC 2.3.1.9). Catalysed by acetyl-CoA C-acetyltransferase: T265_09778, T265_14884.
- 5-Hydroxy-L-tryptophan => 5-Hydroxy-N-formylkynurenine. 5-Hydroxy-L-tryptophan + Oxygen <=> 5-Hydroxy-N-formylkynurenine (R02702, EC 1.13.11.52). Catalysed by indoleamine 2,3-dioxygenase: T265_07231.
- 5-Hydroxy-N-formylkynurenine => 5-Hydroxykynurenine. 5-Hydroxy-N-formylkynurenine + H2O <=> 5-Hydroxykynurenine + Formate (R04911, EC 3.5.1.9). Catalysed by arylformamidase: T265_14813.
- 5-Hydroxykynurenine => 5-Hydroxykynurenamine. 5-Hydroxykynurenamine + CO2 <=> 5-Hydroxykynurenine (R04909, EC 4.1.1.28). Catalysed by aromatic-L-amino-acid/L-tryptophan decarboxylase: T265_00374, T265_03298, T265_10507, T265_12524.
- 5-Hydroxyindoleacetaldehyde => 5-Hydroxyindoleacetate. 5-Hydroxyindoleacetaldehyde + NAD+ + H2O <=> 5-Hydroxyindoleacetate + H+ + NADH (R04903, EC 1.2.1.3). Catalysed by aldehyde dehydrogenase (NAD+): T265_11661, T265_13487, T265_14294; aldehyde dehydrogenase family 9 member A1: T265_08551.
- Serotonin => Formyl-5-hydroxykynurenamine. Serotonin + Oxygen <=> Formyl-5-hydroxykynurenamine (R02909, EC 1.13.11.52). Catalysed by indoleamine 2,3-dioxygenase: T265_07231.
- Melatonin => Formyl-N-acetyl-5-methoxykynurenamine. Melatonin + Oxygen <=> Formyl-N-acetyl-5-methoxykynurenamine (R03628, EC 1.13.11.52). Catalysed by indoleamine 2,3-dioxygenase: T265_07231.
- Tryptamine => Indole-3-acetaldehyde. Tryptamine + H2O + Oxygen <=> Indole-3-acetaldehyde + Ammonia + Hydrogen peroxide (R02173, EC 1.4.3.22). Catalysed by diamine oxidase: T265_13327, T265_15957.

This pathway is Tryptophan metabolism - Opisthorchis viverrini (Southeast Asian liver fluke).
KEGG pathway ovi00380
Class: Metabolism > Amino acid metabolism
